Phenylalanine, tyrosine and tryptophan biosynthesis - Hyphomicrobium denitrificans ATCC 51888
KEGG pathway hdn00400
Organism: Hyphomicrobium denitrificans ATCC 51888 (Prokaryotes > Bacteria > Alphaproteobacteria > Hyphomicrobium)
Projected from a reference pathway through KEGG orthologs, so not all of it need apply to this organism.
Class: Metabolism > Amino acid metabolism

Shikimate pathway, phosphoenolpyruvate + erythrose-4P => chorismate (module M00022, complete in this genome)
1) Phosphoenolpyruvate + D-Erythrose 4-phosphate => 2-Dehydro-3-deoxy-D-arabino-heptonate 7-phosphate. Phosphoenolpyruvate + D-Erythrose 4-phosphate + H2O <=> 2-Dehydro-3-deoxy-D-arabino-heptonate 7-phosphate + Orthophosphate (R01826, EC 2.5.1.54). Catalysed by 3-deoxy-7-phosphoheptulonate synthase: Hden_1843.
2) 2-Dehydro-3-deoxy-D-arabino-heptonate 7-phosphate => 3-Dehydroquinate. 2-Dehydro-3-deoxy-D-arabino-heptonate 7-phosphate <=> 3-Dehydroquinate + Orthophosphate (R03083, EC 4.2.3.4). Catalysed by shikimate kinase / 3-dehydroquinate synthase: Hden_3170.
3) 3-Dehydroquinate <=> 3-Dehydroshikimate. 3-Dehydroquinate <=> 3-Dehydroshikimate + H2O (R03084, EC 4.2.1.10). Catalysed by 3-dehydroquinate dehydratase II: Hden_0839.
4) 3-Dehydroshikimate <=> Shikimate. Shikimate + NADP+ <=> 3-Dehydroshikimate + NADPH + H+ (R02413, EC 1.1.1.25). Catalysed by shikimate dehydrogenase: Hden_3272.
5) Shikimate => Shikimate 3-phosphate. ATP + Shikimate <=> ADP + Shikimate 3-phosphate (R02412, EC 2.7.1.71). Catalysed by shikimate kinase / 3-dehydroquinate synthase: Hden_3170.
6) Shikimate 3-phosphate <=> 5-O-(1-Carboxyvinyl)-3-phosphoshikimate. Phosphoenolpyruvate + Shikimate 3-phosphate <=> Orthophosphate + 5-O-(1-Carboxyvinyl)-3-phosphoshikimate (R03460, EC 2.5.1.19). Catalysed by 3-phosphoshikimate 1-carboxyvinyltransferase: Hden_2329.
7) 5-O-(1-Carboxyvinyl)-3-phosphoshikimate => Chorismate. 5-O-(1-Carboxyvinyl)-3-phosphoshikimate <=> Chorismate + Orthophosphate (R01714, EC 4.2.3.5). Catalysed by chorismate synthase: Hden_1972.

Tryptophan biosynthesis, chorismate => tryptophan (module M00023, complete in this genome)
1) Chorismate => Anthranilate. Chorismate + Ammonia <=> Anthranilate + Pyruvate + H2O (R00985, EC 4.1.3.27). Catalysed by anthranilate synthase component I: Hden_1446; anthranilate synthase component II: Hden_1443. Alternatively: Chorismate + L-Glutamine <=> Anthranilate + Pyruvate + L-Glutamate (R00986, EC 4.1.3.27). Catalysed by anthranilate synthase component I: Hden_1446; anthranilate synthase component II: Hden_1443.
2) Anthranilate <=> N-(5-Phospho-D-ribosyl)anthranilate. N-(5-Phospho-D-ribosyl)anthranilate + Diphosphate <=> Anthranilate + 5-Phospho-alpha-D-ribose 1-diphosphate (R01073, EC 2.4.2.18). Catalysed by anthranilate phosphoribosyltransferase: Hden_1442.
3) N-(5-Phospho-D-ribosyl)anthranilate <=> 1-(2-Carboxyphenylamino)-1-deoxy-D-ribulose 5-phosphate (R03509, EC 5.3.1.24). Catalysed by phosphoribosylanthranilate isomerase: Hden_2320; phosphoribosyl isomerase A: Hden_1473.
4) 1-(2-Carboxyphenylamino)-1-deoxy-D-ribulose 5-phosphate <=> Indoleglycerol phosphate. 1-(2-Carboxyphenylamino)-1-deoxy-D-ribulose 5-phosphate <=> Indoleglycerol phosphate + CO2 + H2O (R03508, EC 4.1.1.48). Catalysed by indole-3-glycerol phosphate synthase: Hden_1441.
5) Indoleglycerol phosphate <=> L-Tryptophan. L-Serine + Indoleglycerol phosphate <=> L-Tryptophan + D-Glyceraldehyde 3-phosphate + H2O (R02722, EC 4.2.1.20). Catalysed by tryptophan synthase alpha chain: Hden_2318; tryptophan synthase beta chain: Hden_2319.

Further reactions
  Prephenate => Phenylpyruvate. Prephenate <=> Phenylpyruvate + H2O + CO2 (R01373, EC 4.2.1.51). Catalysed by prephenate dehydratase: Hden_2731.
  Phenylpyruvate <=> L-Phenylalanine. L-Phenylalanine + 2-Oxoglutarate <=> Phenylpyruvate + L-Glutamate (R00694, EC 2.6.1.1, 2.6.1.9). Catalysed by aspartate aminotransferase: Hden_2471; histidinol-phosphate aminotransferase: Hden_2224, Hden_2763.
  Prephenate <=> 3-(4-Hydroxyphenyl)pyruvate. Prephenate + NAD+ <=> 3-(4-Hydroxyphenyl)pyruvate + CO2 + NADH + H+ (R01728, EC 1.3.1.12). Catalysed by cyclohexadieny/prephenate dehydrogenase: Hden_2762.
  3-(4-Hydroxyphenyl)pyruvate <=> L-Tyrosine. L-Tyrosine + 2-Oxoglutarate <=> 3-(4-Hydroxyphenyl)pyruvate + L-Glutamate (R00734, EC 2.6.1.1, 2.6.1.9). Catalysed by aspartate aminotransferase: Hden_2471; histidinol-phosphate aminotransferase: Hden_2224, Hden_2763.
  L-Arogenate => L-Tyrosine. L-Arogenate + NAD+ <=> L-Tyrosine + CO2 + NADH + H+ (R00732, EC 1.3.1.43). Catalysed by cyclohexadieny/prephenate dehydrogenase: Hden_2762.
  L-Arogenate => L-Phenylalanine. L-Arogenate <=> L-Phenylalanine + H2O + CO2 (R00691, EC 4.2.1.51). Catalysed by prephenate dehydratase: Hden_2731.
  Indoleglycerol phosphate <=> Indole. Indoleglycerol phosphate <=> Indole + D-Glyceraldehyde 3-phosphate (R02340, EC 4.2.1.20). Catalysed by tryptophan synthase alpha chain: Hden_2318; tryptophan synthase beta chain: Hden_2319.
  Indole => L-Tryptophan. L-Serine + Indole <=> L-Tryptophan + H2O (R00674, EC 4.2.1.20). Catalysed by tryptophan synthase alpha chain: Hden_2318; tryptophan synthase beta chain: Hden_2319.

Modules complete in this genome
  Shikimate pathway, phosphoenolpyruvate + erythrose-4P => chorismate (M00022)
  Tryptophan biosynthesis, chorismate => tryptophan (M00023)
